Organism: Rattus norvegicus (translated from human by orthology)

Regulation collected from pathway and interaction resources:
1. A6IC09 activates [this gene product] [CellCall, CellTalkDB, Fantom5, Guide2Pharma, HINT, HPMR, HPRD, IntAct, Lit-BM-17, Ramilowski2015, STRING, SignaLink3, UniProt, Wang, connectomeDB2020, iTALK; PMID 11163236, 12351624, 12974481, 14580208, 22802649, 17208301, 23331499]
2. A6IC10 activates [this gene product] [CellCall, CellTalkDB, Fantom5, Guide2Pharma, HPMR, HPRD, Kirouac2010, Ramilowski2015, SIGNOR, SignaLink3, UniProt, Wang, connectomeDB2020, iTALK; PMID 1297448111564760, 12974481, 11564763, 12, 17208301, 18988627, 23331499]
3. Il24 (Interleukin-24) activates [this gene product] [CellCall, CellTalkDB, Fantom5, Guide2Pharma, HPMR, HPRD, Ramilowski2015, SignaLink3, UniProt, Wang, connectomeDB2020, iTALK; PMID 12974481, 11706020, 12, 17208301, 23331499]
4. A6IGU9 activates [this gene product] [SignaLink3; PMID 17208301, 23331499]
5. F6PTF1 acts on [this gene product] [Cellinker; PMID 32589946]
6. Nrp2 acts on [this gene product] [Cellinker; PMID 32589946]
7. Signalling regulators without a cited paper, each inhibits [this gene product]: A0A8I6A963, A6H9E6, A6HL40, A6K4I9, Cbl, Cblb, Cblc, Ptpn6, Socs2 [Wang]
8. A0A0G2JSI8 regulates transcription of [this gene product] [HTRIdb; PMID 20610535]
9. Binding partners, no direction known: Il20rb [HINT, HPMR, InnateDB, Lit-BM-17; PMID 22802649, 11163236, 11706020, 22232181]

Target: A6JPB5
Identifier: A6JPB5